S-adenosyl-L-methionine biosynthesis in Mucilaginibacter rubeus

Class: Amino-acid biosynthesis. Proteins placed by automatic annotation (unreviewed entries).

Sub-pathway: S-adenosyl-L-methionine from L-methionine
Step 1 of 1: methionine adenosyltransferase (EC 2.5.1.6). Genes: metK (DEO27_001500, A0A5C1HT31)
  L-methionine + ATP + H2O = S-adenosyl-L-methionine + phosphate + diphosphate [RHEA:21080]
